Protein modification > lipidation > N-terminal myristoylation
Lotus japonicus, MapMan bin assignment (PLAZA 5.0)

Identifier: 18.3.1
Parent bin: Protein modification > lipidation
Child terms with annotated genes: Protein modification > lipidation > N-terminal myristoylation > N-myristoyltransferase (2)

Protein modification > lipidation > N-terminal myristoylation > N-myristoyltransferase (2):
- Lj6g0008650
- Lj3g0003441
